# Folate biosynthesis - Dyadobacter fanqingshengii
KEGG pathway dfq00790
Organism: Dyadobacter fanqingshengii (Prokaryotes > Bacteria > Bacteroidota > Dyadobacter)
Projected from a reference pathway through KEGG orthologs, so not all of it need apply to this organism.
Class: Metabolism > Metabolism of cofactors and vitamins

Tetrahydrofolate biosynthesis, GTP => THF (module M00126, complete in this genome):
Step 1: GTP => Formamidopyrimidine nucleoside triphosphate. GTP + H2O <=> Formamidopyrimidine nucleoside triphosphate (R00428, EC 3.5.4.16). Catalysed by GTP cyclohydrolase IA: folE (NFI81_06970).
Step 2: Formamidopyrimidine nucleoside triphosphate => 2,5-Diaminopyrimidine nucleoside triphosphate. Formamidopyrimidine nucleoside triphosphate + H2O <=> 2,5-Diaminopyrimidine nucleoside triphosphate + Formate (R05046, EC 3.5.4.16). Catalysed by GTP cyclohydrolase IA: folE.
Step 3: 2,5-Diaminopyrimidine nucleoside triphosphate <=> 2,5-Diamino-6-(5'-triphosphoryl-3',4'-trihydroxy-2'-oxopentyl)-amino-4-oxopyrimidine (R05048, EC 3.5.4.16). Catalysed by GTP cyclohydrolase IA: folE.
Step 4: 2,5-Diamino-6-(5'-triphosphoryl-3',4'-trihydroxy-2'-oxopentyl)-amino-4-oxopyrimidine => 7,8-Dihydroneopterin 3'-triphosphate. 7,8-Dihydroneopterin 3'-triphosphate + H2O <=> 2,5-Diamino-6-(5'-triphosphoryl-3',4'-trihydroxy-2'-oxopentyl)-amino-4-oxopyrimidine (R04639, EC 3.5.4.16). Catalysed by GTP cyclohydrolase IA: folE.
Step 5: 7,8-Dihydroneopterin 3'-triphosphate => Dihydroneopterin phosphate. Reaction R04638. No gene is listed for this step.
Step 6: Dihydroneopterin phosphate => 7,8-Dihydroneopterin. Reaction R04621. No gene is listed for this step.
* Alternative to steps 5-6: 7,8-Dihydroneopterin 3'-triphosphate => 7,8-Dihydroneopterin. 7,8-Dihydroneopterin 3'-triphosphate + 3 H2O <=> 7,8-Dihydroneopterin + 3 Orthophosphate (R04620, EC 3.1.3.1). Catalysed by alkaline phosphatase: NFI81_03165.
Step 7: 7,8-Dihydroneopterin => 6-(Hydroxymethyl)-7,8-dihydropterin. 7,8-Dihydroneopterin <=> Glycolaldehyde + 6-(Hydroxymethyl)-7,8-dihydropterin (R03504, EC 4.1.2.25). Catalysed by 7,8-dihydroneopterin aldolase/epimerase/oxygenase: folB (NFI81_24075).
Step 8: 6-(Hydroxymethyl)-7,8-dihydropterin => 6-Hydroxymethyl-7,8-dihydropterin diphosphate. ATP + 6-(Hydroxymethyl)-7,8-dihydropterin <=> AMP + 6-Hydroxymethyl-7,8-dihydropterin diphosphate (R03503, EC 2.7.6.3). Catalysed by 2-amino-4-hydroxy-6-hydroxymethyldihydropteridine diphosphokinase: folK (NFI81_20650).
Step 9: From the product of step 7: 6-(Hydroxymethyl)-7,8-dihydropterin => Dihydropteroate. 6-(Hydroxymethyl)-7,8-dihydropterin + 4-Aminobenzoate <=> Dihydropteroate + H2O (R03066, EC 2.5.1.15). Catalysed by dihydropteroate synthase: folP (NFI81_01660).
Step 10: From the product of step 8: 6-Hydroxymethyl-7,8-dihydropterin diphosphate => Dihydropteroate. 6-Hydroxymethyl-7,8-dihydropterin diphosphate + 4-Aminobenzoate <=> Diphosphate + Dihydropteroate (R03067, EC 2.5.1.15). Catalysed by dihydropteroate synthase: folP.
Step 11: Dihydropteroate => Dihydrofolate. ATP + Dihydropteroate + L-Glutamate <=> ADP + Orthophosphate + Dihydrofolate (R02237, EC 6.3.2.12, 6.3.2.17). Catalysed by dihydrofolate synthase / folylpolyglutamate synthase: NFI81_05810.
Step 12: Dihydrofolate <=> Tetrahydrofolate. Tetrahydrofolate + NAD+ <=> Dihydrofolate + NADH + H+ (R00936, EC 1.5.1.3). Catalysed by dihydrofolate reductase: NFI81_14295, NFI81_17010. Alternatively: Tetrahydrofolate + NADP+ <=> Dihydrofolate + NADPH + H+ (R00939, EC 1.5.1.3). Catalysed by dihydrofolate reductase: NFI81_14295, NFI81_17010.

PreQ1 biosynthesis, GTP => 7-Aminomethyl-7-deazaguanine (module M00988, partly present):
Step 1: GTP => Formamidopyrimidine nucleoside triphosphate. Reaction R00428 (folE), as in step 1 of module M00126.
Step 2: Formamidopyrimidine nucleoside triphosphate => 2,5-Diaminopyrimidine nucleoside triphosphate. Reaction R05046 (folE), as in step 2 of module M00126.
Step 3: 2,5-Diaminopyrimidine nucleoside triphosphate => 2,5-Diamino-6-(5'-triphosphoryl-3',4'-trihydroxy-2'-oxopentyl)-amino-4-oxopyrimidine. Reaction R05048 (folE), as in step 3 of module M00126.
Step 4: 2,5-Diamino-6-(5'-triphosphoryl-3',4'-trihydroxy-2'-oxopentyl)-amino-4-oxopyrimidine => 7,8-Dihydroneopterin 3'-triphosphate. Reaction R04639 (folE), as in step 4 of module M00126.
Step 5: 7,8-Dihydroneopterin 3'-triphosphate => 6-Carboxy-5,6,7,8-tetrahydropterin. 7,8-Dihydroneopterin 3'-triphosphate + H2O <=> 6-Carboxy-5,6,7,8-tetrahydropterin + Acetaldehyde + Triphosphate (R09959, EC 4.1.2.50). Catalysed by 6-pyruvoyltetrahydropterin/6-carboxytetrahydropterin synthase: NFI81_25655, NFI81_06975.
Step 6: 6-Carboxy-5,6,7,8-tetrahydropterin => 7-Carboxy-7-carbaguanine. 6-Carboxy-5,6,7,8-tetrahydropterin <=> 7-Carboxy-7-carbaguanine + Ammonia (R10002, EC 4.3.99.3). Catalysed by 7-carboxy-7-deazaguanine synthase: NFI81_00915.
Step 7: 7-Carboxy-7-carbaguanine => 7-Cyano-7-carbaguanine. Reaction R09978. No gene is listed for this step.
Step 8: 7-Cyano-7-carbaguanine => 7-Aminomethyl-7-carbaguanine. Reaction R07605. No gene is listed for this step.

Further reactions:
* GTP => 2,5-Diamino-6-(5-phospho-D-ribosylamino)pyrimidin-4(3H)-one. GTP + 4 H2O <=> Formate + 2,5-Diamino-6-(5-phospho-D-ribosylamino)pyrimidin-4(3H)-one + 2 Orthophosphate (R00425, EC 3.5.4.25). Catalysed by 3,4-dihydroxy 2-butanone 4-phosphate synthase / GTP cyclohydrolase II: NFI81_18465.
* 7,8-Dihydroneopterin 3'-triphosphate => 6-Pyruvoyltetrahydropterin. 7,8-Dihydroneopterin 3'-triphosphate <=> 6-Pyruvoyltetrahydropterin + Triphosphate (R04286, EC 4.2.3.12). Catalysed by 6-pyruvoyltetrahydropterin/6-carboxytetrahydropterin synthase: NFI81_25655, NFI81_06975.
* GTP => (8S)-3',8-Cyclo-7,8-dihydroguanosine 5'-triphosphate. GTP + S-Adenosyl-L-methionine + Reduced acceptor <=> (8S)-3',8-Cyclo-7,8-dihydroguanosine 5'-triphosphate + 5'-Deoxyadenosine + L-Methionine + Acceptor (R09394, EC 4.1.99.22). Catalysed by GTP 3',8-cyclase: moaA (NFI81_23290).
* Precursor Z => Molybdopterin. Precursor Z + 2 Thiocarboxy-[sulfur-carrier protein] <=> Molybdopterin + 2 Sulfur-carrier protein (R09395, EC 2.8.1.12). Catalysed by molybdopterin synthase catalytic subunit: NFI81_23280.
* Adenylated molybdopterin => Molybdoenzyme molybdenum cofactor. Adenylated molybdopterin + Molybdate <=> Molybdoenzyme molybdenum cofactor + AMP + H2O (R09735, EC 2.10.1.1). Catalysed by molybdopterin molybdotransferase: NFI81_23270.
* 7,8-Dihydroneopterin => 7,8-Dihydroxanthopterin. 7,8-Dihydroneopterin + Oxygen <=> 7,8-Dihydroxanthopterin + Formate + Glycolaldehyde (R11037, EC 1.13.11.81). Catalysed by 7,8-dihydroneopterin aldolase/epimerase/oxygenase: folB.
* 7,8-Dihydroneopterin <=> 7,8-Dihydromonapterin (R11073, EC 5.1.99.8). Catalysed by 7,8-dihydroneopterin aldolase/epimerase/oxygenase: folB.
* Dihydrofolate <=> Folate. Dihydrofolate + NAD+ <=> Folate + NADH + H+ (R02235, EC 1.5.1.3). Catalysed by dihydrofolate reductase: NFI81_14295, NFI81_17010.
* Folate => Tetrahydrofolate. Tetrahydrofolate + 2 NAD+ <=> Folate + 2 NADH + 2 H+ (R00937, EC 1.5.1.3). Catalysed by dihydrofolate reductase: NFI81_14295, NFI81_17010.
* Tetrahydrofolate <=> THF-L-glutamate. ATP + Tetrahydrofolate + L-Glutamate <=> ADP + Orthophosphate + THF-L-glutamate (R00942, EC 6.3.2.17). Catalysed by dihydrofolate synthase / folylpolyglutamate synthase: NFI81_05810.
* Folate => Tetrahydrofolate. Tetrahydrofolate + 2 NADP+ <=> Folate + 2 NADPH + 2 H+ (R00940, EC 1.5.1.3). Catalysed by dihydrofolate reductase: NFI81_14295, NFI81_17010.
* Dihydrofolate <=> Folate. Dihydrofolate + NADP+ <=> Folate + NADPH + H+ (R02236, EC 1.5.1.3). Catalysed by dihydrofolate reductase: NFI81_14295, NFI81_17010.
* 4a-Hydroxytetrahydrobiopterin => Dihydrobiopterin. 4a-Hydroxytetrahydrobiopterin <=> Dihydrobiopterin + H2O (R04734, EC 4.2.1.96). Catalysed by 4a-hydroxytetrahydrobiopterin dehydratase: NFI81_13395.
* 7,8-Dihydrobiopterin => Tetrahydrobiopterin. Tetrahydrobiopterin + NADP+ <=> 7,8-Dihydrobiopterin + NADPH + H+ (R11765, EC 1.5.1.3). Catalysed by dihydrofolate reductase: NFI81_14295, NFI81_17010.
* Molybdoenzyme molybdenum cofactor => Guanylyl molybdenum cofactor. Molybdoenzyme molybdenum cofactor + GTP <=> Guanylyl molybdenum cofactor + Diphosphate (R11581, EC 2.7.7.77). Catalysed by molybdenum cofactor guanylyltransferase: NFI81_25175.
* Molybdoenzyme molybdenum cofactor => Cytidylyl molybdenum cofactor. Molybdoenzyme molybdenum cofactor + CTP <=> Cytidylyl molybdenum cofactor + Diphosphate (R11582, EC 2.7.7.76). Catalysed by molybdenum cofactor cytidylyltransferase: NFI81_12550.
* Chorismate => 4-Amino-4-deoxychorismate. Chorismate + L-Glutamine <=> 4-Amino-4-deoxychorismate + L-Glutamate (R01716, EC 2.6.1.85). Catalysed by para-aminobenzoate synthetase component I: NFI81_21715.
* 4-Amino-4-deoxychorismate => 4-Aminobenzoate. 4-Amino-4-deoxychorismate <=> 4-Aminobenzoate + Pyruvate (R05553, EC 4.1.3.38). Catalysed by 4-amino-4-deoxychorismate lyase: NFI81_21710.
* THF-polyglutamate <=> THF-polyglutamate. ATP + THF-polyglutamate(n) + L-Glutamate <=> ADP + Orthophosphate + THF-polyglutamate(n+1) (R04241, EC 6.3.2.17). Catalysed by dihydrofolate synthase / folylpolyglutamate synthase: NFI81_05810.

Modules complete in this genome:
* Tetrahydrofolate biosynthesis, GTP => THF (M00126)
